# Protein modification > acetylation > NatA N-terminal acetylase complex

Organism: Saccharum spontaneum
Source: MapMan bin assignment (PLAZA 5.0)

Protein modification > acetylation > NatA N-terminal acetylase complex > catalytic component NAA10 (3):
- Sspon.05G0022740-1T
- Sspon.05G0022740-2C
- Sspon.05G0022730-2D

Protein modification > acetylation > NatA N-terminal acetylase complex > auxiliary component NAA15 (1):
Sspon.03G0032500-1B

Identifier: 18.2.1
Parent bin: Protein modification > acetylation
Child terms with annotated genes: Protein modification > acetylation > NatA N-terminal acetylase complex > catalytic component NAA10 (3); Protein modification > acetylation > NatA N-terminal acetylase complex > auxiliary component NAA15 (1)
